2341084.3 (emmamglass/ProbioticsAndWomensHealth): Inositol phosphate metabolism
Organism: Mycobacterium attenuatum
3 reactions and 3 genes.
The model file names no subsystems; reactions are grouped by the subsystem or pathway that their identifiers have in BiGG, VMH, KEGG or MetaCyc, so a group may be only a fragment of its pathway.
Gene identifiers with a prefix, such as mkn:MKAN_25370, appear to be sequence matches in KEGG and can belong to other species.

1. 1D-myo-Inositol 1-phosphate phosphohydrolase (rxn30897_c), EC 3.1.3.25
   Inositol 1-phosphate + H2O -> L-Inositol + Phosphate  (cytosol)
   Genes: mkn:MKAN_25370 or mkn:MKAN_27870

2. 1D-myo-Inositol 4-phosphate phosphohydrolase (rxn28169_c), EC 3.1.3.25
   Inositol 4-phosphate + H2O -> Phosphate + L-Inositol  (cytosol)
   Genes: mkn:MKAN_25370 or mkn:MKAN_27870

3. Myo-Inositol-Hexaphosphate 3-Phosphohydrolase (rxn28543_c), EC 3.1.3.62, 3.1.3.8
   Phytate + H2O <-> Inositol 1,2,4,5,6-pentakisphosphate + Phosphate  (cytosol)
   Genes: nop:Nos7524_1774

Genes: mkn:MKAN_25370, mkn:MKAN_27870, nop:Nos7524_1774